Organism: Staphylococcus lloydii. Proteins placed by automatic annotation (unreviewed entries).

Member: preQ1 synthase (EC 1.7.1.13). Genes: queF (ISP08_10115, A0A7T1F8Y8)
  7-aminomethyl-7-carbaguanine + 2 NADP(+) = 7-cyano-7-carbaguanine + 2 NADPH + 3 H(+) [RHEA:13409]
Member: tRNA-guanosine(34) preQ1 transglycosylase (EC 2.4.2.29). Genes: tgt (ISP08_06055, A0A7T1B1Y7)
  7-aminomethyl-7-carbaguanine + guanosine(34) in tRNA = 7-aminomethyl-7-carbaguanosine(34) in tRNA + guanine [RHEA:24104]
Member: S-adenosylmethionine:tRNA ribosyltransferase-isomerase (EC 2.4.99.17). Genes: queA (ISP08_06050, A0A7T1B1Y8)
  7-aminomethyl-7-carbaguanosine(34) in tRNA + S-adenosyl-L-methionine = epoxyqueuosine(34) in tRNA + adenine + L-methionine + 2 H(+) [RHEA:32155]

Pathway: tRNA-queuosine biosynthesis (trna modification) in Staphylococcus lloydii.
